A KEGG organism pathway
Organism: Chryseobacterium daecheongense (Prokaryotes > Bacteria > Bacteroidota > Chryseobacterium)
The steps and any description are KEGG's general ones. This genome's genes are matched to them by orthology.

## Reaction sequence 1
1. L-Serine + L-Homocysteine => L-Cystathionine. L-Serine + L-Homocysteine <=> L-Cystathionine + H2O (R01290, EC 4.2.1.22). Catalysed by cystathionine beta-synthase: MUU74_10130, MUU74_13190, MUU74_17640.
2. L-Cystathionine => L-Cysteine. L-Cystathionine + H2O <=> L-Cysteine + Ammonia + 2-Oxobutanoate (R01001, EC 4.4.1.1). Catalysed by cystathionine gamma-lyase: MUU74_09910.

## Reaction sequence 2 (genes listed for only part of it)
1. L-Methionine => S-Adenosyl-L-methionine. Orthophosphate + Diphosphate + S-Adenosyl-L-methionine <=> ATP + L-Methionine + H2O (R00177, EC 2.5.1.6). Catalysed by S-adenosylmethionine synthetase: metK (MUU74_06400).
2. S-Adenosyl-L-methionine => S-Adenosyl-L-homocysteine. Reaction R04858. No gene is listed for this step.
3. S-Adenosyl-L-homocysteine => L-Homocysteine. S-Adenosyl-L-homocysteine + H2O <=> Adenosine + L-Homocysteine (R00192, EC 3.13.2.1). Catalysed by adenosylhomocysteinase: ahcY (MUU74_10620).
4. L-Serine + L-Homocysteine => L-Cystathionine. Reaction R01290 (MUU74_10130, MUU74_13190, MUU74_17640), as in step 1 of reaction sequence 1.

## Reaction sequence 3 (genes listed for only part of it)
1. Tetrahydrofolate <=> 5,10-Methylenetetrahydrofolate. 5,10-Methylenetetrahydrofolate + Glycine + H2O <=> Tetrahydrofolate + L-Serine (R00945, EC 2.1.2.1). Catalysed by glycine hydroxymethyltransferase: MUU74_09315.
2. 5,10-Methylenetetrahydrofolate <=> 5,10-Methenyltetrahydrofolate. 5,10-Methylenetetrahydrofolate + NADP+ <=> 5,10-Methenyltetrahydrofolate + NADPH (R01220, EC 1.5.1.5). Catalysed by methylenetetrahydrofolate dehydrogenase (NADP+) / methenyltetrahydrofolate cyclohydrolase: MUU74_06100.
3. 5,10-Methenyltetrahydrofolate <=> 10-Formyltetrahydrofolate. 5,10-Methenyltetrahydrofolate + H2O <=> 10-Formyltetrahydrofolate + H+ (R01655, EC 3.5.4.9). Catalysed by methylenetetrahydrofolate dehydrogenase (NADP+) / methenyltetrahydrofolate cyclohydrolase: MUU74_06100.
4. 10-Formyltetrahydrofolate <=> Tetrahydrofolate. Reaction R00943. No gene is listed for this step.

## Further reactions
* 5-Methyltetrahydrofolate <=> Tetrahydrofolate. 5-Methyltetrahydrofolate + L-Homocysteine <=> Tetrahydrofolate + L-Methionine (R00946, EC 2.1.1.13). Catalysed by 5-methyltetrahydrofolate--homocysteine methyltransferase: metH (MUU74_02760), MUU74_02775.
* Tetrahydrofolate <=> 5,10-Methylenetetrahydrofolate. [Protein]-S8-aminomethyldihydrolipoyllysine + Tetrahydrofolate <=> Dihydrolipoylprotein + 5,10-Methylenetetrahydrofolate + Ammonia (R04125, EC 2.1.2.10). Catalysed by glycine cleavage system T protein (aminomethyltransferase): gcvT (MUU74_15825), gcvT (MUU74_16955), gcvT (MUU74_17615).
* Dihydrofolate <=> Tetrahydrofolate. Tetrahydrofolate + NAD+ <=> Dihydrofolate + NADH + H+ (R00936, EC 1.5.1.3). Catalysed by dihydrofolate reductase: MUU74_01925.
* Dihydrofolate <=> Tetrahydrofolate. Tetrahydrofolate + NADP+ <=> Dihydrofolate + NADPH + H+ (R00939, EC 1.5.1.3). Catalysed by dihydrofolate reductase: MUU74_01925.
* 5,10-Methylenetetrahydrofolate => 5-Methyltetrahydrofolate. 5-Methyltetrahydrofolate + NAD+ <=> 5,10-Methylenetetrahydrofolate + NADH + H+ (R07168, EC 1.5.1.54). Catalysed by methylenetetrahydrofolate reductase (NADH): metF (MUU74_02755).
* 5,10-Methenyltetrahydrofolate => Folinic acid. Folinic acid <=> 5,10-Methenyltetrahydrofolate + H2O (R02300, EC 2.1.2.10). Catalysed by glycine cleavage system T protein (aminomethyltransferase): gcvT.
* 5,10-Methenyltetrahydrofolate => Tetrahydrofolate. 5'-Phosphoribosylglycinamide + 5,10-Methenyltetrahydrofolate + H2O <=> 5'-Phosphoribosyl-N-formylglycinamide + Tetrahydrofolate (R04326, EC 2.1.2.2). Catalysed by phosphoribosylglycinamide formyltransferase 1: purN (MUU74_15610).
* 10-Formyltetrahydrofolate <=> Tetrahydrofolate. 10-Formyltetrahydrofolate + 5'-Phosphoribosylglycinamide <=> Tetrahydrofolate + 5'-Phosphoribosyl-N-formylglycinamide (R04325, EC 2.1.2.2). Catalysed by phosphoribosylglycinamide formyltransferase 1: purN.
* 10-Formyltetrahydrofolate <=> Tetrahydrofolate. 10-Formyltetrahydrofolate + 1-(5'-Phosphoribosyl)-5-amino-4-imidazolecarboxamide <=> Tetrahydrofolate + 1-(5'-Phosphoribosyl)-5-formamido-4-imidazolecarboxamide (R04560, EC 2.1.2.3). Catalysed by phosphoribosylaminoimidazolecarboxamide formyltransferase / IMP cyclohydrolase: purH (MUU74_15605).
* Folate => Tetrahydrofolate. Tetrahydrofolate + 2 NAD+ <=> Folate + 2 NADH + 2 H+ (R00937, EC 1.5.1.3). Catalysed by dihydrofolate reductase: MUU74_01925.
* Folate => Tetrahydrofolate. Tetrahydrofolate + 2 NADP+ <=> Folate + 2 NADPH + 2 H+ (R00940, EC 1.5.1.3). Catalysed by dihydrofolate reductase: MUU74_01925.
* Folate <=> Dihydrofolate. Dihydrofolate + NAD+ <=> Folate + NADH + H+ (R02235, EC 1.5.1.3). Catalysed by dihydrofolate reductase: MUU74_01925.
* Folate <=> Dihydrofolate. Dihydrofolate + NADP+ <=> Folate + NADPH + H+ (R02236, EC 1.5.1.3). Catalysed by dihydrofolate reductase: MUU74_01925.

## Other genes on the map
* gcvP (MUU74_11845): aminomethyl-transferring glycine dehydrogenase [K00281; EC 1.4.4.2]
* lpdA (MUU74_11255): dihydrolipoyl dehydrogenase [K00382; EC 1.8.1.4]
* lpdA (MUU74_12500): dihydrolipoyl dehydrogenase [K00382; EC 1.8.1.4]
* gcvH (MUU74_02115): glycine cleavage system protein GcvH [K02437]
* gcvH (MUU74_16960): glycine cleavage system protein GcvH [K02437]
* gcvH (MUU74_17620): glycine cleavage system protein GcvH [K02437]

This pathway is One carbon pool by folate - Chryseobacterium daecheongense.
KEGG pathway cdae00670
Class: Metabolism > Metabolism of cofactors and vitamins

## Modules complete in this genome
* Cysteine biosynthesis, homocysteine + serine => cysteine (M00338)
* Glycine cleavage system (M00621)
